Xylene degradation - Thermaerobacillus caldiproteolyticus
KEGG pathway acai00622
Organism: Thermaerobacillus caldiproteolyticus (Prokaryotes > Bacteria > Bacilli > Thermaerobacillus)
Derived from the reference map by orthology, which does not show that the pathway is active here.
Class: Metabolism > Xenobiotics biodegradation and metabolism

[Reactions]
4-Methylcatechol => 2-Hydroxy-5-methyl-cis,cis-muconic semialdehyde. 4-Methylcatechol + Oxygen <=> 2-Hydroxy-5-methyl-cis,cis-muconic semialdehyde (R05295, EC 1.13.11.2). Catalysed by catechol 2,3-dioxygenase: ISX45_00315.
2-Hydroxy-5-methyl-cis,cis-muconate <=> 2-Oxo-5-methyl-cis-muconate (R05389, EC 5.3.2.6). Catalysed by 4-oxalocrotonate tautomerase: ISX45_15150.
2,3-Dihydroxytoluene => 2-Hydroxy-6-keto-2,4-heptadienoate. 2,3-Dihydroxytoluene + Oxygen <=> 2-Hydroxy-6-keto-2,4-heptadienoate (R04089, EC 1.13.11.2). Catalysed by catechol 2,3-dioxygenase: ISX45_00315.
